Protein biosynthesis > ribosome biogenesis > small ribosomal subunit (SSU) > SSU proteome > component RPS27a
Marchantia polymorpha, MapMan bin assignment (PLAZA 5.0)

Identifier: 17.1.3.1.29
Parent bin: Protein biosynthesis > ribosome biogenesis > small ribosomal subunit (SSU) > SSU proteome

Genes assigned to this bin (2):
- Mapoly0009s0154
- Mapoly0003s0284
